Organism: Capsicum annuum
Source: MapMan bin assignment (PLAZA 5.0)

Genes assigned to this bin (1):
- CAN.G799.17

MapMan bin: Carbohydrate metabolism > nucleotide sugar biosynthesis > UDP-N-acetylglucosamine biosynthesis > de novo biosynthesis > N-acetylglucosamine-phosphate mutase
Identifier: 3.13.9.1.3
Parent bin: Carbohydrate metabolism > nucleotide sugar biosynthesis > UDP-N-acetylglucosamine biosynthesis > de novo biosynthesis
